Organism: Homo sapiens

Components:
- AOC2 (Amine oxidase [copper-containing] 2, UniProt O75106)
- AOC3 (Amine oxidase [copper-containing] 3, UniProt Q16853)

hu.MAP: huMAP3_00660.1
Evidence: machine learning method evidence used in automatic assertion (ECO:0008004)

Complex: Predicted complex AOC2-AOC3
Complex Portal accession: CPX-15171